D-ribose degradation in Anaerostipes rhamnosivorans

Class: Carbohydrate metabolism. Proteins placed by automatic annotation (unreviewed entries).

Sub-pathway: D-ribose 5-phosphate from beta-D-ribopyranose
Step 2 of 2: ribokinase (EC 2.7.1.15). Genes: rbsK (AR1Y2_1673, A0A4P8IEN9), rbsK (AR1Y2_1683, A0A4P8IEP8)
  D-ribose + ATP = D-ribose 5-phosphate + ADP + H(+) [RHEA:13697]
